Nutrient uptake > metal homeostasis > iron
Spirodela polyrhiza, MapMan bin assignment (PLAZA 5.0)

Identifier: 25.4.2
Parent bin: Nutrient uptake > metal homeostasis
Child terms with annotated genes: Nutrient uptake > metal homeostasis > iron > regulation (15); Nutrient uptake > metal homeostasis > iron > chelation-based strategy uptake (7); Nutrient uptake > metal homeostasis > iron > iron storage (5); Nutrient uptake > metal homeostasis > iron > long-distance iron transport (8)

Nutrient uptake > metal homeostasis > iron > regulation (15):
Spipo2G0107000, Spipo13G0027100, Spipo16G0029700, Spipo15G0001700, Spipo14G0053900, Spipo22G0040700, Spipo16G0020500, Spipo5G0008800, Spipo0G0154500, Spipo13G0027200, Spipo14G0054200, Spipo2G0038500, Spipo11G0049000, Spipo17G0016400, Spipo18G0036700

Nutrient uptake > metal homeostasis > iron > chelation-based strategy uptake (7):
- Spipo13G0024000
- Spipo16G0009700
- Spipo17G0015100
- Spipo18G0015300
- Spipo1G0047100
- Spipo3G0024100
- Spipo3G0024200

Nutrient uptake > metal homeostasis > iron > iron storage (5):
- Spipo0G0180100
- Spipo23G0040700
- Spipo16G0007000
- Spipo22G0029300
- Spipo12G0003400

Nutrient uptake > metal homeostasis > iron > long-distance iron transport (8):
- Spipo1G0071700
- Spipo22G0028300
- Spipo0G0005900
- Spipo16G0016900
- Spipo24G0014600
- Spipo0G0000800
- Spipo0G0000700
- Spipo1G0071600
